L-histidine degradation into L-glutamate in Cryobacterium cryoconiti

Class: Amino-acid degradation. Proteins placed by automatic annotation (unreviewed entries).

Sub-pathway: N-formimidoyl-L-glutamate from L-histidine
Step 1 of 3: histidine ammonia-lyase (EC 4.3.1.3). Genes: hutH (E3T49_08835, A0A4Y8JWK6)
  L-histidine = trans-urocanate + NH4(+) [RHEA:21232]
Step 2 of 3: urocanate hydratase (EC 4.2.1.49). Genes: hutU (E3T49_08785, A0A4Y8JYV2)
  4-imidazolone-5-propanoate = trans-urocanate + H2O [RHEA:13101]
Step 3 of 3: imidazolonepropionase (EC 3.5.2.7). Genes: hutI (E3T49_08765, A0A4Y8JWJ5)
  4-imidazolone-5-propanoate + H2O = N-formimidoyl-L-glutamate [RHEA:23660]
